Alpha-ribazole biosynthesis in Chromobacterium sinusclupearum

Class: Nucleoside biosynthesis. Proteins placed by automatic annotation (unreviewed entries).

Sub-pathway: alpha-ribazole from 5,6-dimethylbenzimidazole
Step 1 of 2: nicotinate-nucleotide--dimethylbenzimidazole phosphoribosyltransferase (EC 2.4.2.21). Genes: cobT (C2134_17780, A0A2K4MLL9)
  5,6-dimethylbenzimidazole + nicotinate beta-D-ribonucleotide = alpha-ribazole 5'-phosphate + nicotinate + H(+) [RHEA:11196]
